Nucleotide Salvage Pathway in Melioribacter roseus P3M 2
Subsystem of EMBL GEMs Melioribacter roseus P3M 2, a genome-scale metabolic model of Melioribacter roseus P3M 2. It holds 90 reactions and 47 genes.
The model file names no subsystems; reactions are grouped by the subsystem or pathway that their identifiers have in BiGG, VMH, KEGG or MetaCyc, so a group may be only a fragment of its pathway.

reaction | equation | compartment | EC | gene rule | PMID
Adenylate kinase | AMP + ATP <=> 2 ADP | cytosol | 2.7.4.3 | WP_014854688.1 | -
Adentylate kinase (GTP) | AMP + GTP <=> ADP + GDP | cytosol | 2.7.4.4 | WP_014854688.1 or WP_014856363.1 | -
AMP nucleosidase | AMP + H2O => Adenine + Alpha-D-Ribose 5-phosphate | cytosol | 3.2.2.4 | WP_014856331.1 | -
Adenine phosphoribosyltransferase | Adenine + 5-Phospho-alpha-D-ribose 1-diphosphate => AMP + Diphosphate | cytosol | 2.4.2.8 | WP_014857419.1 | -
Purine-nucleoside phosphorylase (Adenosine) | Adenosine + Phosphate <=> Adenine + Alpha-D-Ribose 1-phosphate | cytosol | 2.4.2.1 | WP_014856772.1 or WP_014857121.1 | -
Purine-nucleoside phosphorylase (Deoxyadenosine) | Deoxyadenosine + Phosphate <=> 2-Deoxy-D-ribose 1-phosphate + Adenine | cytosol | 2.4.2.1 | WP_014856772.1 or WP_014857121.1 | -
Deoxyuridine phosphorylase | Deoxyuridine + Phosphate <=> 2-Deoxy-D-ribose 1-phosphate + Uracil | cytosol | 2.4.2.4 | WP_014855510.1 or WP_014857121.1 | -
Purine-nucleoside phosphorylase (Deoxyguanosine) | Deoxyguanosine + Phosphate <=> 2-Deoxy-D-ribose 1-phosphate + Guanine | cytosol | 2.4.2.4 | WP_014856772.1 or WP_014857121.1 | -
Purine-nucleoside phosphorylase (Deoxyinosine) | Deoxyinosine + Phosphate <=> 2-Deoxy-D-ribose 1-phosphate + Hypoxanthine | cytosol | 2.4.2.4 | WP_014856772.1 or WP_014857121.1 | -
Thymidine phosphorylase | Phosphate + Thymidine <=> 2-Deoxy-D-ribose 1-phosphate + Thymine | cytosol | 2.4.2.4 | WP_014855510.1 | -
Hypoxanthine dehydrogenase | H2O + Hypoxanthine + NAD+ => H+ + NADH + Xanthine | cytosol | 1.17.1.4 | WP_014855733.1 | -
Purine-nucleoside phosphorylase (Xanthosine) | Phosphate + Xanthosine <=> Alpha-D-Ribose 1-phosphate + Xanthine | cytosol | 2.4.2.1 | WP_014856772.1 or WP_014857121.1 | -
Purine-nucleoside phosphorylase (Guanosine) | Guanosine + Phosphate <=> Guanine + Alpha-D-Ribose 1-phosphate | cytosol | 2.4.2.15 | WP_014856772.1 or WP_014857121.1 | -
Guanine phosphoribosyltransferase | Guanine + 5-Phospho-alpha-D-ribose 1-diphosphate => GMP + Diphosphate | cytosol | 2.4.2.8 | WP_014855117.1 or WP_014856340.1 or WP_014857419.1 | -
Guanylate kinase (GMP:ATP) | ATP + GMP <=> ADP + GDP | cytosol | 2.7.4.8 | WP_014856363.1 | -
5'-nucleotidase (GMP) | GMP + H2O => Guanosine + Phosphate | cytosol | 3.1.3.5 | WP_014856969.1 | -
Purine-nucleoside phosphorylase (Inosine) | Inosine + Phosphate <=> Hypoxanthine + Alpha-D-Ribose 1-phosphate | cytosol | 2.4.2.15 | WP_014856772.1 or WP_014857121.1 | -
Hypoxanthine phosphoribosyltransferase (Hypoxanthine) | Hypoxanthine + 5-Phospho-alpha-D-ribose 1-diphosphate => IMP + Diphosphate | cytosol | 2.4.2.8 | WP_014855117.1 or WP_014856340.1 | -
5'-nucleotidase (IMP) | H2O + IMP => Inosine + Phosphate | cytosol | 3.1.3.5 | WP_014856969.1 | -
Pyrimidine-nucleoside phosphorylase (uracil) | Phosphate + Uridine <=> Alpha-D-Ribose 1-phosphate + Uracil | cytosol | 2.4.2.3 | WP_014855510.1 | -
Uracil phosphoribosyltransferase | 5-Phospho-alpha-D-ribose 1-diphosphate + Uracil => Diphosphate + UMP | cytosol | 2.4.2.9 | WP_014855018.1 or WP_014856559.1 | -
5'-nucleotidase (UMP) | H2O + UMP => Phosphate + Uridine | cytosol | 3.1.3.5 | WP_014855940.1 or WP_014855945.1 or WP_014856969.1 | -
Uridine kinase  ATPUridine | ATP + Uridine => ADP + H+ + UMP | cytosol | 2.7.1.48 | WP_014855634.1 | -
UMP kinase | ATP + UMP <=> ADP + UDP | cytosol | 2.7.4.4 | WP_014856356.1 or WP_014856465.1 | -
Uridine kinase (GTP:Uridine) | GTP + Uridine => GDP + H+ + UMP | cytosol | 2.7.1.48 | WP_014855634.1 | -
Xanthine dehydrogenase | H2O + NAD+ + Xanthine => H+ + NADH + Urate | cytosol | 1.17.1.4 | WP_014855733.1 | -
Xanthine phosphoribosyltransferase | 5-Phospho-alpha-D-ribose 1-diphosphate + Xanthine => Diphosphate + Xanthosine 5'-phosphate | cytosol | 2.4.2.8 | WP_014856340.1 | -
5'-nucleotidase (XMP) | H2O + Xanthosine 5'-phosphate => Phosphate + Xanthosine | cytosol | 3.1.3.5 | WP_014856969.1 | -
ATP amine hydrolysis (spontaneous) | ATP + H+ + H2O => ITP + Ammonium | cytosol | 3.5.4.18 | none (spontaneous) | -
Adentylate kinase (ITP) | AMP + ITP <=> ADP + IDP | cytosol | - | WP_014854688.1 | -
Nucleoside-triphosphatase (ITP) | H2O + ITP => H+ + IDP + Phosphate | cytosol | 3.6.1.5 | WP_014855632.1 or WP_014856716.1 | -
Nucleoside triphosphate pyrophosphorylase (itp) | H2O + ITP => H+ + IMP + Diphosphate | cytosol | 3.6.1.8 | WP_014856725.1 or WP_014856960.1 | -
Cytosine deaminase | Cytosine + H+ + H2O => Ammonium + Uracil | cytosol | 3.5.4.1 | WP_014854687.1 | -
Cytidylate kinase (CMP) | ATP + CMP <=> ADP + CDP | cytosol | 2.7.4.25 | WP_014856465.1 | -
Nucleoside-diphosphate kinase (ATP:CDP) | ATP + CDP <=> ADP + CTP | cytosol | 2.7.4.6 | WP_014857374.1 | -
Nucleoside-triphosphatase (CTP) | CTP + H2O => CDP + H+ + Phosphate | cytosol | 3.6.1.5 | WP_014856716.1 | -
Ribonucleoside-diphosphate reductase (CDP) | CDP + Reduced thioredoxin => DCDP + H2O + Oxidized thioredoxin | cytosol | 1.17.4.1 | WP_014854968.1 or WP_014856769.1 | -
Cytidylate kinase (dCMP) | ATP + DCMP <=> ADP + DCDP | cytosol | 2.7.4.25 | WP_014856465.1 | -
Nucleoside-diphosphate kinase (ATP:dCDP) | ATP + DCDP <=> ADP + DCTP | cytosol | 2.7.4.6 | WP_014857374.1 | -
DCTP deaminase | DCTP + H+ + H2O => DUTP + Ammonium | cytosol | 3.5.4.13 | WP_014857475.1 | -
DUTP diphosphatase | DUTP + H2O => DUMP + H+ + Diphosphate | cytosol | 3.6.1.23 | WP_014854972.1 or WP_014856960.1 | -
5'-nucleotidase (dUMP) | DUMP + H2O => Deoxyuridine + Phosphate | cytosol | 3.1.3.89 | WP_014855940.1 or WP_014855945.1 or WP_014856969.1 | -
Deoxyuridine kinase (ATP:Deoxyuridine) | ATP + Deoxyuridine => ADP + DUMP + H+ | cytosol | 2.7.1.21 | WP_014857123.1 | -
Uridylate kinase (dUMP) | ATP + DUMP <=> ADP + DUDP | cytosol | 2.7.4.9 | WP_014856356.1 or WP_014856465.1 | -
Nucleoside-diphosphate kinase (ATP:dUDP) | ATP + DUDP <=> ADP + DUTP | cytosol | 2.7.4.6 | WP_014857374.1 | -
Nucleoside triphosphate pyrophosphorylase (dctp) | DCTP + H2O => DCMP + H+ + Diphosphate | cytosol | 3.6.1.65 | WP_014856960.1 | -
5'-nucleotidase (dCMP) | DCMP + H2O => Deoxycytidine + Phosphate | cytosol | 3.1.3.89 | WP_014856969.1 | -
Deoxycytidine deaminase | Deoxycytidine + H+ + H2O => Deoxyuridine + Ammonium | cytosol | 3.5.4.5 | WP_041356637.1 | -
Nucleoside triphosphate pyrophosphorylase (ctp) | CTP + H2O => CMP + H+ + Diphosphate | cytosol | 3.6.1.8 | WP_014856960.1 | -
Ribonucleoside triphosphate reductase  CTP | CTP + Reduced thioredoxin => DCTP + H2O + Oxidized thioredoxin | cytosol | 1.17.4.2 | WP_014856091.1 | -
Diguanylate cyclase | 2 GTP => 2 Diphosphate + Cyclic diguanosine monophosphate | cytosol | - | WP_014854867.1 or WP_014854925.1 or WP_014855917.1 or WP_014856079.1 or WP_014856237.1 or WP_014856778.1 or WP_014856835.1 or WP_041355817.1 or WP_041356040.1 or WP_051015863.1 | -
GTP amine hydrolysis (spontaneous) | GTP + H+ + H2O => Ammonium + XTP | cytosol | - | none (spontaneous) | -
Nucleoside triphosphate pyrophosphorylase (xtp) | H2O + XTP => H+ + Diphosphate + Xanthosine 5'-phosphate | cytosol | 3.6.1.66 | WP_014856725.1 | -
Linear diguanylate phosphodiesterase | H2O + 5-Phosphoguanylyl(3->5)guanosine => 2 GMP + H+ | cytosol | - | - | -
Nucleoside-diphosphate kinase (ATP:GDP) | ATP + GDP <=> ADP + GTP | cytosol | 2.7.4.6 | WP_014857374.1 | -
Nucleoside-diphosphate kinase (ATP:UDP) | ATP + UDP <=> ADP + UTP | cytosol | 2.7.4.6 | WP_014857374.1 | -
Nucleoside triphosphate pyrophosphorylase (utp) | H2O + UTP => H+ + Diphosphate + UMP | cytosol | 3.6.1.8 | WP_014856960.1 | -
Ribonucleoside triphosphate reductase  UTP | Reduced thioredoxin + UTP => DUTP + H2O + Oxidized thioredoxin | cytosol | 1.17.4.2 | WP_014856091.1 | -
Nicotinate-nucleotide adenylyltransferase | ATP + H+ + Nicotinate D-ribonucleotide <=> Deamino-NAD+ + Diphosphate | cytosol | 2.7.7.18 | WP_014857106.1 | -
5'-nucleotidase (CMP) | CMP + H2O => Cytidine + Phosphate | cytosol | 3.1.3.91 | WP_014856969.1 | -
Cytidine deaminase | Cytidine + H+ + H2O => Ammonium + Uridine | cytosol | 3.5.4.5 | WP_041356637.1 | -
Cytidine kinase (GTP) | Cytidine + GTP => CMP + GDP + H+ | cytosol | 2.7.1.48 | WP_014855634.1 | -
5'-nucleotidase (AMP) | AMP + H2O => Adenosine + Phosphate | cytosol | 3.1.3.5 | WP_014856969.1 | -
Adenosine deaminase | Adenosine + H+ + H2O => Inosine + Ammonium | cytosol | 3.5.4.4 | WP_051015842.1 | -
Adenosine kinase | Adenosine + ATP => ADP + AMP + H+ | cytosol | 2.7.1.74 | WP_014854688.1 or WP_014857262.1 | -
Nucleoside-triphosphatase (GTP) | GTP + H2O => GDP + H+ + Phosphate | cytosol | 3.6.5.6 | WP_014856716.1 | -
Nucleoside triphosphate pyrophosphorylase (gtp) | GTP + H2O => GMP + H+ + Diphosphate | cytosol | 3.6.1.8 | WP_014856960.1 | -
Nucleoside triphosphate pyrophosphorylase (atp) | ATP + H2O => AMP + H+ + Diphosphate | cytosol | 3.6.1.8 | WP_014856960.1 | -
Ribonucleoside-diphosphate reductase (ADP) | ADP + Reduced thioredoxin => DADP + H2O + Oxidized thioredoxin | cytosol | 1.17.4.1 | WP_014854968.1 or WP_014856769.1 | -
Deoxyadenylate kinase | ATP + DAMP <=> ADP + DADP | cytosol | 2.7.4.3 | WP_014854688.1 or WP_014856941.1 | -
Nucleoside-diphosphate kinase (ATP:dADP) | ATP + DADP <=> ADP + DATP | cytosol | 2.7.4.6 | WP_014857374.1 | -
DATP amine hydrolysis (spontaneous) | DATP + H+ + H2O => DITP + Ammonium | cytosol | - | none (spontaneous) | -
Nucleoside triphosphate pyrophosphorylase (ditp) | DITP + H2O => DIMP + H+ + Diphosphate | cytosol | 3.6.1.66 | WP_014856725.1 or WP_014856960.1 | -
5'-nucleotidase (dIMP) | DIMP + H2O => Deoxyinosine + Phosphate | cytosol | - | - | -
Nucleoside triphosphate pyrophosphorylase (datp) | DATP + H2O => DAMP + H+ + Diphosphate | cytosol | 3.6.1.19 | WP_014856960.1 | -
5'-nucleotidase (dAMP) | DAMP + H2O => Deoxyadenosine + Phosphate | cytosol | 3.1.3.89 | WP_014856969.1 | -
Ribonucleoside-diphosphate reductase (GDP) | GDP + Reduced thioredoxin => DGDP + H2O + Oxidized thioredoxin | cytosol | 1.17.4.1 | WP_014854968.1 or WP_014856769.1 | -
Deoxyguanylate kinase (dGMP:ATP) | ATP + DGMP <=> ADP + DGDP | cytosol | 2.7.4.8 | WP_014856363.1 | -
Nucleoside-diphosphate kinase (ATP:dGDP) | ATP + DGDP <=> ADP + DGTP | cytosol | 2.7.4.6 | WP_014857374.1 | -
Nucleoside triphosphate pyrophosphorylase (dgtp) | DGTP + H2O => DGMP + H+ + Diphosphate | cytosol | 3.6.1.19 | WP_014856960.1 | -
5'-nucleotidase (dGMP) | DGMP + H2O => Deoxyguanosine + Phosphate | cytosol | 3.1.3.89 | WP_014856969.1 | -
Nucleoside triphosphate tripolyhydrolase | DGTP + H2O => Deoxyguanosine + Inorganic triphosphate | cytosol | 3.1.5.1 | WP_014855876.1 | -
Ribonucleoside-diphosphate reductase (UDP) | Reduced thioredoxin + UDP => DUDP + H2O + Oxidized thioredoxin | cytosol | 1.17.4.1 | WP_014854968.1 or WP_014856769.1 | -
Ribonucleoside triphosphate reductase  ATP | ATP + Reduced thioredoxin => DATP + H2O + Oxidized thioredoxin | cytosol | 1.17.4.2 | WP_014856091.1 | -
Ribonucleoside triphosphate reductase  GTP | GTP + Reduced thioredoxin => DGTP + H2O + Oxidized thioredoxin | cytosol | 1.17.4.2 | WP_014856091.1 | -
DTMP kinase | ATP + DTMP <=> ADP + DTDP | cytosol | 2.7.4.9 | WP_014856565.1 | -
Nucleoside-diphosphate kinase (ATP:dTDP) | ATP + DTDP <=> ADP + DTTP | cytosol | 2.7.4.6 | WP_014857374.1 | -
Nucleoside triphosphate pyrophosphorylase (dttp) | DTTP + H2O => DTMP + H+ + Diphosphate | cytosol | 3.6.1.19 | WP_014856960.1 | -
5'-nucleotidase (dTMP) | DTMP + H2O => Phosphate + Thymidine | cytosol | 3.1.3.89 | WP_014855940.1 or WP_014855945.1 or WP_014856969.1 | -
Thymidine kinase (ATP:thymidine) | ATP + Thymidine => ADP + DTMP + H+ | cytosol | 2.7.1.21 | WP_014857123.1 | -